Polypeptide chain elongation in Nitrosomonas stercoris

Class: Protein biosynthesis. Proteins placed by automatic annotation (unreviewed entries).

Other members. Genes: efp (Nstercoris_00050, A0A4Y1YPH8)
